A KEGG organism pathway
Organism: Phyllobacterium meliloti (Prokaryotes > Bacteria > Alphaproteobacteria > Phyllobacterium)
The steps and any description are KEGG's general ones. This genome's genes are matched to them by orthology.
Only part of this genome's gene assignments is listed here.

## Reaction sequence 1 (genes listed for only part of it)
(1) S,S-Dimethyl-beta-propiothetin => 3-(Methylthio)propanoate. Reaction R10333.
(2) 3-(Methylthio)propanoate => 3-(Methylthio)propanoyl-CoA. ATP + 3-(Methylthio)propanoate + CoA <=> AMP + Diphosphate + 3-(Methylthio)propanoyl-CoA (R10820, EC 6.2.1.44). Catalysed by 3-(methylthio)propionyl---CoA ligase: LLE53_017165.
(3) 3-(Methylthio)propanoyl-CoA => 3-(Methylthio)acryloyl-CoA. 3-(Methylthio)propanoyl-CoA + Acceptor <=> 3-(Methylthio)acryloyl-CoA + Reduced acceptor (R11130, EC 1.3.99.41). Catalysed by 3-(methylsulfanyl)propanoyl-CoA dehydrogenase: LLE53_012100.
(4) 3-(Methylthio)acryloyl-CoA => Methanethiol + Acetaldehyde. Reaction R10936.

## Further reactions
- Sulfate <=> Adenylyl sulfate. ATP + Sulfate <=> Diphosphate + Adenylyl sulfate (R00529, EC 2.7.7.4). Catalysed by bifunctional enzyme CysN/CysC: cysN (LLE53_010060); sulfate adenylyltransferase subunit 2: cysD (LLE53_010065).
- Adenylyl sulfate => 3'-Phosphoadenylyl sulfate. ATP + Adenylyl sulfate <=> ADP + 3'-Phosphoadenylyl sulfate (R00509, EC 2.7.1.25). Catalysed by bifunctional enzyme CysN/CysC: cysN.
- L-Serine => O-Acetyl-L-serine. L-Serine + Acetyl-CoA <=> O-Acetyl-L-serine + CoA (R00586, EC 2.3.1.30). Catalysed by serine O-acetyltransferase: cysE (LLE53_007260), cysE (LLE53_021085).
- 3'-Phosphoadenylyl sulfate => Adenylyl sulfate. 3'-Phosphoadenylyl sulfate + H2O <=> Adenylyl sulfate + Orthophosphate (R00508, EC 3.1.3.7). Catalysed by 3'(2'), 5'-bisphosphate nucleotidase: cysQ (LLE53_010055).
- Thiosulfate => Sulfite. Thiosulfate + Cyanide ion <=> Sulfite + Thiocyanate (R01931, EC 2.8.1.1). Catalysed by thiosulfate/3-mercaptopyruvate sulfurtransferase: sseA (LLE53_004285).
- L-Homoserine => O-Succinyl-L-homoserine. Succinyl-CoA + L-Homoserine <=> CoA + O-Succinyl-L-homoserine (R01777, EC 2.3.1.46). Catalysed by homoserine O-acetyltransferase/O-succinyltransferase: LLE53_017740.
- Alkanesulfonate => Sulfite. Alkanesulfonate + Reduced FMN + Oxygen <=> Aldehyde + FMN + Sulfite + H2O (R07210, EC 1.14.14.5). Catalysed by alkanesulfonate monooxygenase: ssuD (LLE53_016140).
- Methanesulfonic acid => Sulfite. Methanesulfonic acid + Reduced FMN + Oxygen <=> FMN + Sulfite + H2O + Formaldehyde (R10206, EC 1.14.14.34, 1.14.14.5). Catalysed by alkanesulfonate monooxygenase: ssuD.

## Other genes on the map
- LLE53_013410: sulfate/molybdate ABC transporter ATP-binding protein [K02045; EC 7.3.2.3]
- cysT (LLE53_002620): (GenBank) sulfate ABC transporter permease subunit CysT [K02046]
- cysT (LLE53_013400): (GenBank) sulfate ABC transporter permease subunit CysT [K02046]
- cysW (LLE53_002625): (GenBank) sulfate ABC transporter permease subunit CysW [K02047]
- cysW (LLE53_013405): (GenBank) sulfate ABC transporter permease subunit CysW [K02047]
- LLE53_002615: sulfate ABC transporter substrate-binding protein [K02048]
- LLE53_016125: ATP-binding cassette domain-containing protein [K10831; EC 7.6.2.7]
- tauA (LLE53_016120): (GenBank) taurine ABC transporter substrate-binding protein [K15551]
- LLE53_016130: ABC transporter permease subunit [K15552]
- LLE53_005515: ABC transporter substrate-binding protein [K15553]
- LLE53_009575: aliphatic sulfonate ABC transporter substrate-binding protein [K15553]
- LLE53_015145: ABC transporter substrate-binding protein [K15553]
- LLE53_016135: aliphatic sulfonate ABC transporter substrate-binding protein [K15553]
- LLE53_016345: ABC transporter substrate-binding protein [K15553]
- LLE53_022230: ABC transporter substrate-binding protein [K15553]
- LLE53_005525: ABC transporter permease [K15554]
- LLE53_015135: ABC transporter permease [K15554]
- LLE53_016145: ABC transporter permease subunit [K15554]
- LLE53_016355: ABC transporter permease [K15554]
- LLE53_022235: ABC transporter permease [K15554]
- LLE53_005520: ABC transporter ATP-binding protein [K15555; EC 7.6.2.14]
- LLE53_015140: ABC transporter ATP-binding protein [K15555; EC 7.6.2.14]
- LLE53_016150: ATP-binding cassette domain-containing protein [K15555; EC 7.6.2.14]
- LLE53_016350: ABC transporter ATP-binding protein [K15555; EC 7.6.2.14]
- LLE53_022240: ABC transporter ATP-binding protein [K15555; EC 7.6.2.14]
- LLE53_013395: sulfate ABC transporter substrate-binding protein [K23163]

The pathway described above: Sulfur metabolism - Phyllobacterium meliloti
KEGG pathway pmel00920
Class: Metabolism > Energy metabolism

## Modules complete in this genome
- Cysteine biosynthesis, serine => cysteine (M00021)
